Fructose and mannose metabolism in Corynebacterium pilosum DSM 20521
Subsystem of EMBL GEMs Corynebacterium pilosum DSM 20521, a genome-scale metabolic model of Corynebacterium pilosum DSM 20521. It holds 3 reactions and 1 gene.
The model file names no subsystems; reactions are grouped by the subsystem or pathway that their identifiers have in BiGG, VMH, KEGG or MetaCyc, so a group may be only a fragment of its pathway.

1. D Fructose 1 phosphate D glyceraldehyde 3 phosphate lyase, EC 4.1.2.13
   D-Fructose 1-phosphate <=> Dihydroxyacetone phosphate + D-Glyceraldehyde  (cytosol)

2. Mannose 1 phosphate guanylyltransferase, EC 2.7.7.13
   GTP + H+ + D-Mannose 1-phosphate => GDP-D-mannose + Diphosphate  (cytosol)
   Genes: WP_018581388.1

3. D sorbitol dehydrogenase  D fructose producing, EC 1.1.1.15
   NAD+ + D-Sorbitol => D-Fructose + H+ + NADH  (cytosol)